EMBL GEMs Clostridium caminithermale DSM 15212: Methionine Metabolism
Organism: Clostridium caminithermale DSM 15212
11 reactions and 7 genes.
The model file names no subsystems; reactions are grouped by the subsystem or pathway that their identifiers have in BiGG, VMH, KEGG or MetaCyc, so a group may be only a fragment of its pathway.

reaction | equation | compartment | EC | gene rule | PMID
HSST: Homoserine O-succinyltransferase | L-Homoserine + Succinyl-CoA → CoA + O-Succinyl-L-homoserine | cytosol | 2.3.1.46 | - | -
AHCYSNS: S-adenosylhomocysteine nucleosidase | S-Adenosyl-L-homocysteine + H2O → Adenine + S-Ribosyl-L-homocysteine | cytosol | 3.2.2.9 | WP_073148910.1 | -
RHCCE: S-ribosylhomocysteine cleavage enzyme | S-Ribosyl-L-homocysteine → 4,5-dihydroxy-2,3-pentanedione + L-Homocysteine | cytosol | 4.4.1.21 | WP_073153180.1 | -
DHPTDCs2: 4,5-dihydroxy-2,3-pentanedione cyclization (spontaneous) | 4,5-dihydroxy-2,3-pentanedione → (2R,4S)-2-methyl-2,4-dihydroxydihydrofuran-3-one | cytosol | - | none (spontaneous) | -
MTHTHFSs: (2R,4S)-2-methyl-2,3,3,4-tetrahydroxytetrahydrofuran synthesis (spontaneous) | H2O + (2R,4S)-2-methyl-2,4-dihydroxydihydrofuran-3-one → (2R,4S)-2-methyl-2,3,3,4-tetrahydroxytetrahydrofuran | cytosol | - | none (spontaneous) | -
CYSTS: Cystathionine beta synthase | L-Homocysteine + L-Serine → L-Cystathionine + H2O | cytosol | 4.2.1.22 | WP_073146806.1 | -
CYSTL: Cystathionine b-lyase | L-Cystathionine + H2O → L-Homocysteine + Ammonium + Pyruvate | cytosol | 4.4.1.8 | - | -
METS: Methionine synthase | 5-Methyltetrahydrofolate + L-Homocysteine → H+ + L-Methionine + 5,6,7,8-Tetrahydrofolate | cytosol | 2.1.1.13 | WP_073147263.1 or WP_073147266.1 | -
METAT: Methionine adenosyltransferase | ATP + H2O + L-Methionine → S-Adenosyl-L-methionine + Phosphate + Diphosphate | cytosol | 2.5.1.6 | WP_073146940.1 | -
CYTOM: Cytosine 5 methyltransferase | S-Adenosyl-L-methionine + Cytosine ⇌ S-Adenosyl-L-homocysteine + H+ + 5-Methylcytosine | cytosol | 2.1.1.37 | - | -
METGL: Methionine g lyase | H2O + L-Methionine → 2-Oxobutanoate + Ammonium + Methanethiol | cytosol | 4.4.1.11 | WP_073146655.1 | -